One subsystem of EMBL GEMs Thioalkalivibrio versutus D301, a genome-scale metabolic model of Thioalkalivibrio versutus D301: 88 reactions and 28 genes.
The model file names no subsystems; reactions are grouped by the subsystem or pathway that their identifiers have in BiGG, VMH, KEGG or MetaCyc, so a group may be only a fragment of its pathway.

1. 3-oxoacyl-[acyl-carrier-protein] reductase (n-C4:0), EC 1.1.1.100
   Acetoacetyl-ACP + H+ + Nicotinamide adenine dinucleotide phosphate - reduced <-> (3R)-3-Hydroxyacyl-[acyl-carrier protein] + Nicotinamide adenine dinucleotide phosphate  (cytosol)
   Genes: WP_047251158.1

2. 3-hydroxyacyl-[acyl-carrier-protein] dehydratase (n-C4:0), EC 4.2.1.58
   (3R)-3-Hydroxyacyl-[acyl-carrier protein] -> But-2-enoyl-[acyl-carrier protein] + H2O  (cytosol)
   Genes: WP_018146069.1 or WP_026143000.1 or WP_047251650.1

3. Enoyl-[acyl-carrier-protein] reductase (NADH) (n-C4:0), EC 2.3.1.-
   But-2-enoyl-[acyl-carrier protein] + H+ + Nicotinamide adenine dinucleotide - reduced -> Butyryl-ACP (n-C4:0ACP) + Nicotinamide adenine dinucleotide  (cytosol)
   Genes: WP_018938774.1

4. 3-oxoacyl-[acyl-carrier-protein] synthase (n-C6:0), EC 2.3.1.86
   Butyryl-ACP (n-C4:0ACP) + H+ + Malonyl-[acyl-carrier protein] -> 3-Oxohexanoyl-[acyl-carrier protein] + Acyl carrier protein + CO2  (cytosol)
   Genes: WP_018937578.1 or WP_047251654.1

5. 3-oxoacyl-[acyl-carrier-protein] reductase (n-C6:0), EC 2.3.1.86
   3-Oxohexanoyl-[acyl-carrier protein] + H+ + Nicotinamide adenine dinucleotide phosphate - reduced <-> (R)-3-Hydroxyhexanoyl-[acyl-carrier protein] + Nicotinamide adenine dinucleotide phosphate  (cytosol)
   Genes: WP_047251158.1

6. 3-hydroxyacyl-[acyl-carrier-protein] dehydratase (n-C6:0), EC 4.2.1.59
   (R)-3-Hydroxyhexanoyl-[acyl-carrier protein] -> H2O + Trans-Hex-2-enoyl-[acyl-carrier protein]  (cytosol)
   Genes: WP_018146069.1 or WP_026143000.1 or WP_047251650.1

7. Enoyl-[acyl-carrier-protein] reductase (NADH) (n-C6:0), EC 2.3.1.-
   H+ + Nicotinamide adenine dinucleotide - reduced + Trans-Hex-2-enoyl-[acyl-carrier protein] -> Hexanoyl-ACP (n-C6:0ACP) + Nicotinamide adenine dinucleotide  (cytosol)
   Genes: WP_018938774.1

8. 3-oxoacyl-[acyl-carrier-protein] synthase (n-C8:0), EC 2.3.1.86
   H+ + Hexanoyl-ACP (n-C6:0ACP) + Malonyl-[acyl-carrier protein] -> 3-Oxooctanoyl-[acyl-carrier protein] + Acyl carrier protein + CO2  (cytosol)
   Genes: WP_018937578.1 or WP_047251654.1

9. 3-oxoacyl-[acyl-carrier-protein] reductase (n-C8:0), EC 2.3.1.86
   3-Oxooctanoyl-[acyl-carrier protein] + H+ + Nicotinamide adenine dinucleotide phosphate - reduced <-> (R)-3-Hydroxyoctanoyl-[acyl-carrier protein] + Nicotinamide adenine dinucleotide phosphate  (cytosol)
   Genes: WP_047251158.1

10. 3-hydroxyacyl-[acyl-carrier-protein] dehydratase (n-C8:0), EC 4.2.1.59
   (R)-3-Hydroxyoctanoyl-[acyl-carrier protein] -> H2O + Trans-Oct-2-enoyl-[acyl-carrier protein]  (cytosol)
   Genes: WP_018146069.1 or WP_026143000.1 or WP_047251650.1

11. Enoyl-[acyl-carrier-protein] reductase (NADH) (n-C8:0), EC 2.3.1.-
   H+ + Nicotinamide adenine dinucleotide - reduced + Trans-Oct-2-enoyl-[acyl-carrier protein] -> Nicotinamide adenine dinucleotide + Octanoyl-ACP (n-C8:0ACP)  (cytosol)
   Genes: WP_018938774.1

12. 3-oxoacyl-[acyl-carrier-protein] synthase (n-C10:0), EC 2.3.1.86
   H+ + Malonyl-[acyl-carrier protein] + Octanoyl-ACP (n-C8:0ACP) -> 3-Oxodecanoyl-[acyl-carrier protein] + Acyl carrier protein + CO2  (cytosol)
   Genes: WP_018937578.1 or WP_047251654.1

13. 3-oxoacyl-[acyl-carrier-protein] reductase (n-C10:0), EC 2.3.1.86
   3-Oxodecanoyl-[acyl-carrier protein] + H+ + Nicotinamide adenine dinucleotide phosphate - reduced <-> (R)-3-Hydroxydecanoyl-[acyl-carrier protein] + Nicotinamide adenine dinucleotide phosphate  (cytosol)
   Genes: WP_047251158.1

14. 3-hydroxyacyl-[acyl-carrier-protein] dehydratase (n-C10:0), EC 4.2.1.59
   (R)-3-Hydroxydecanoyl-[acyl-carrier protein] -> H2O + Trans-Dec-2-enoyl-[acyl-carrier protein]  (cytosol)
   Genes: WP_018146069.1 or WP_026143000.1 or WP_047251650.1

15. Enoyl-[acyl-carrier-protein] reductase (NADH) (n-C10:0), EC 2.3.1.-
   H+ + Nicotinamide adenine dinucleotide - reduced + Trans-Dec-2-enoyl-[acyl-carrier protein] -> Decanoyl-ACP (n-C10:0ACP) + Nicotinamide adenine dinucleotide  (cytosol)
   Genes: WP_018938774.1

16. 3-oxoacyl-[acyl-carrier-protein] synthase (n-C12:0), EC 2.3.1.86
   Decanoyl-ACP (n-C10:0ACP) + H+ + Malonyl-[acyl-carrier protein] -> 3-Oxododecanoyl-[acyl-carrier protein] + Acyl carrier protein + CO2  (cytosol)
   Genes: WP_018937578.1 or WP_047251654.1

17. 3-oxoacyl-[acyl-carrier-protein] reductase (n-C12:0), EC 2.3.1.86
   3-Oxododecanoyl-[acyl-carrier protein] + H+ + Nicotinamide adenine dinucleotide phosphate - reduced <-> (R)-3-Hydroxydodecanoyl-[acyl-carrier protein] + Nicotinamide adenine dinucleotide phosphate  (cytosol)
   Genes: WP_047251158.1

18. 3-hydroxyacyl-[acyl-carrier-protein] dehydratase (n-C12:0), EC 4.2.1.59
   (R)-3-Hydroxydodecanoyl-[acyl-carrier protein] -> H2O + Trans-Dodec-2-enoyl-[acyl-carrier protein]  (cytosol)
   Genes: WP_018146069.1 or WP_026143000.1 or WP_047251650.1

19. Enoyl-[acyl-carrier-protein] reductase (NADH) (n-C12:0), EC 2.3.1.-
   H+ + Nicotinamide adenine dinucleotide - reduced + Trans-Dodec-2-enoyl-[acyl-carrier protein] -> Dodecanoyl-ACP (n-C12:0ACP) + Nicotinamide adenine dinucleotide  (cytosol)
   Genes: WP_018938774.1

20. 3-oxoacyl-[acyl-carrier-protein] synthase (n-C14:0), EC 2.3.1.86
   Dodecanoyl-ACP (n-C12:0ACP) + H+ + Malonyl-[acyl-carrier protein] -> 3-Oxotetradecanoyl-[acyl-carrier protein] + Acyl carrier protein + CO2  (cytosol)
   Genes: WP_018937578.1 or WP_047251654.1

21. 3-oxoacyl-[acyl-carrier-protein] reductase (n-C14:0), EC 2.3.1.86
   3-Oxotetradecanoyl-[acyl-carrier protein] + H+ + Nicotinamide adenine dinucleotide phosphate - reduced <-> (R)-3-Hydroxytetradecanoyl-[acyl-carrier protein] + Nicotinamide adenine dinucleotide phosphate  (cytosol)
   Genes: WP_047251158.1

22. 3-hydroxyacyl-[acyl-carrier-protein] dehydratase (n-C14:0), EC 4.2.1.59
   (R)-3-Hydroxytetradecanoyl-[acyl-carrier protein] -> H2O + Trans-Tetradec-2-enoyl-[acyl-carrier protein]  (cytosol)
   Genes: WP_018146069.1 or WP_026143000.1 or WP_047251650.1

23. Enoyl-[acyl-carrier-protein] reductase (NADH) (n-C14:0), EC 2.3.1.-
   H+ + Nicotinamide adenine dinucleotide - reduced + Trans-Tetradec-2-enoyl-[acyl-carrier protein] -> Myristoyl-ACP (n-C14:0ACP) + Nicotinamide adenine dinucleotide  (cytosol)
   Genes: WP_018938774.1

24. 3-oxoacyl-[acyl-carrier-protein] synthase (n-C16:0), EC 2.3.1.86
   H+ + Malonyl-[acyl-carrier protein] + Myristoyl-ACP (n-C14:0ACP) -> 3-Oxohexadecanoyl-[acyl-carrier protein] + Acyl carrier protein + CO2  (cytosol)
   Genes: WP_018937578.1 or WP_047251654.1

25. 3-oxoacyl-[acyl-carrier-protein] reductase (n-C16:0), EC 2.3.1.86
   3-Oxohexadecanoyl-[acyl-carrier protein] + H+ + Nicotinamide adenine dinucleotide phosphate - reduced <-> R-3-hydroxypalmitoyl-[acyl-carrier protein] + Nicotinamide adenine dinucleotide phosphate  (cytosol)
   Genes: WP_047251158.1

26. 3-hydroxyacyl-[acyl-carrier-protein] dehydratase (n-C16:0), EC 4.2.1.59
   R-3-hydroxypalmitoyl-[acyl-carrier protein] -> H2O + Trans-Hexadec-2-enoyl-[acyl-carrier protein]  (cytosol)
   Genes: WP_018146069.1 or WP_026143000.1 or WP_047251650.1

27. Enoyl-[acyl-carrier-protein] reductase (NADH) (n-C16:0), EC 1.3.1.9
   H+ + Nicotinamide adenine dinucleotide - reduced + Trans-Hexadec-2-enoyl-[acyl-carrier protein] -> Nicotinamide adenine dinucleotide + Palmitoyl-ACP (n-C16:0ACP)  (cytosol)
   Genes: WP_018938774.1

28. 3-oxoacyl-[acyl-carrier-protein] synthase (n-C18:0), EC 2.3.1.41
   H+ + Malonyl-[acyl-carrier protein] + Palmitoyl-ACP (n-C16:0ACP) -> 3-Oxooctadecanoyl-[acyl-carrier protein] + Acyl carrier protein + CO2  (cytosol)
   Genes: WP_018937578.1 or WP_047251654.1

29. 3-oxoacyl-[acyl-carrier-protein] reductase (n-C18:0), EC 1.1.1.100
   3-Oxooctadecanoyl-[acyl-carrier protein] + H+ + Nicotinamide adenine dinucleotide phosphate - reduced <-> (R)-3-Hydroxyoctadecanoyl-[acyl-carrier protein] + Nicotinamide adenine dinucleotide phosphate  (cytosol)
   Genes: WP_047251158.1

30. 3-hydroxyacyl-[acyl-carrier-protein] dehydratase (n-C18:0), EC 4.2.1.61
   (R)-3-Hydroxyoctadecanoyl-[acyl-carrier protein] -> H2O + Trans-octadec-2-enoyl-[acyl-carrier protein]  (cytosol)
   Genes: WP_018146069.1 or WP_026143000.1 or WP_047251650.1

31. Enoyl-[acyl-carrier-protein] reductase (NADH) (n-C18:0), EC 1.3.1.9
   H+ + Nicotinamide adenine dinucleotide - reduced + Trans-octadec-2-enoyl-[acyl-carrier protein] -> Nicotinamide adenine dinucleotide + Octadecanoyl-ACP (n-C18:0ACP)  (cytosol)
   Genes: WP_018938774.1

32. Enoyl-[acyl-carrier-protein] reductase (NADPH) (n-C18:0), EC 1.3.1.10
   H+ + Nicotinamide adenine dinucleotide phosphate - reduced + Trans-octadec-2-enoyl-[acyl-carrier protein] -> Nicotinamide adenine dinucleotide phosphate + Octadecanoyl-ACP (n-C18:0ACP)  (cytosol)
   Genes: WP_018938774.1

33. Acyl-[acyl-carrier-protein] synthetase (n-C14:0), EC 6.2.1.20
   Acyl carrier protein + ATP + Tetradecanoate (n-C14:0) -> AMP + Myristoyl-ACP (n-C14:0ACP) + Diphosphate  (cytosol)

34. Acyl-[acyl-carrier-protein] synthetase  (n-C16:0), EC 6.2.1.20
   Acyl carrier protein + ATP + Hexadecanoate (n-C16:0) -> AMP + Palmitoyl-ACP (n-C16:0ACP) + Diphosphate  (cytosol)

35. Acyl-[acyl-carrier-protein] synthetase  (n-C18:0), EC 6.2.1.20
   Acyl carrier protein + ATP + Octadecanoate (n-C18:0) -> AMP + Octadecanoyl-ACP (n-C18:0ACP) + Diphosphate  (cytosol)

36. Acyl-[acyl-carrier-protein] synthetase  (n-C12:0), EC 6.2.1.
   Acyl carrier protein + ATP + Dodecanoate (n-C12:0) -> AMP + Dodecanoyl-ACP (n-C12:0ACP) + Diphosphate  (cytosol)

37. Enoyl-[acyl-carrier-protein] reductase (NADPH) (n-C16:0), EC 1.3.1.10
   H+ + Nicotinamide adenine dinucleotide phosphate - reduced + Trans-Hexadec-2-enoyl-[acyl-carrier protein] -> Nicotinamide adenine dinucleotide phosphate + Palmitoyl-ACP (n-C16:0ACP)  (cytosol)
   Genes: WP_018938774.1

38. Enoyl-[acyl-carrier-protein] reductase (NADPH) (n-C14:0), EC 2.3.1.86
   H+ + Nicotinamide adenine dinucleotide phosphate - reduced + Trans-Tetradec-2-enoyl-[acyl-carrier protein] -> Myristoyl-ACP (n-C14:0ACP) + Nicotinamide adenine dinucleotide phosphate  (cytosol)
   Genes: WP_018938774.1

39. Enoyl-[acyl-carrier-protein] reductase (NADPH) (n-C12:0), EC 2.3.1.86
   H+ + Nicotinamide adenine dinucleotide phosphate - reduced + Trans-Dodec-2-enoyl-[acyl-carrier protein] -> Dodecanoyl-ACP (n-C12:0ACP) + Nicotinamide adenine dinucleotide phosphate  (cytosol)
   Genes: WP_018938774.1

40. Enoyl-[acyl-carrier-protein] reductase (NADPH) (n-C10:0), EC 2.3.1.86
   H+ + Nicotinamide adenine dinucleotide phosphate - reduced + Trans-Dec-2-enoyl-[acyl-carrier protein] -> Decanoyl-ACP (n-C10:0ACP) + Nicotinamide adenine dinucleotide phosphate  (cytosol)
   Genes: WP_018938774.1

41. Trans-2-decenoyl-ACP isomerase
   Trans-Dec-2-enoyl-[acyl-carrier protein] <-> Cis-dec-3-enoyl-[acyl-carrier protein] (n-C10:1)  (cytosol)
   Genes: WP_018146069.1 or WP_047251650.1

42. 3-oxoacyl-[acyl-carrier-protein] synthase (n-C12:1), EC 2.3.1.41
   Cis-dec-3-enoyl-[acyl-carrier protein] (n-C10:1) + H+ + Malonyl-[acyl-carrier protein] -> 3-oxo-cis-dodec-5-enoyl-[acyl-carrier protein] + Acyl carrier protein + CO2  (cytosol)
   Genes: WP_047251654.1

43. 3-oxoacyl-[acyl-carrier-protein] reductase (n-C12:1), EC 1.1.1.100
   3-oxo-cis-dodec-5-enoyl-[acyl-carrier protein] + H+ + Nicotinamide adenine dinucleotide phosphate - reduced -> (R)-3-hydroxy-cis-dodec-5-enoyl-[acyl-carrier protein] + Nicotinamide adenine dinucleotide phosphate  (cytosol)
   Genes: WP_047251158.1

44. 3-hydroxyacyl-[acyl-carrier-protein] dehydratase (n-C12:1), EC 4.2.1.61
   (R)-3-hydroxy-cis-dodec-5-enoyl-[acyl-carrier protein] -> H2O + Trans-3-cis-5-dodecenoyl-[acyl-carrier protein]  (cytosol)
   Genes: WP_018146069.1 or WP_026143000.1 or WP_047251650.1

45. Enoyl-[acyl-carrier-protein] reductase (NADH) (n-C12:1), EC 1.3.1.9
   H+ + Nicotinamide adenine dinucleotide - reduced + Trans-3-cis-5-dodecenoyl-[acyl-carrier protein] -> Cis-dodec-5-enoyl-[acyl-carrier protein] (n-C12:1) + Nicotinamide adenine dinucleotide  (cytosol)
   Genes: WP_018938774.1

46. 3-oxoacyl-[acyl-carrier-protein] synthase (n-C14:1), EC 2.3.1.41
   Cis-dodec-5-enoyl-[acyl-carrier protein] (n-C12:1) + H+ + Malonyl-[acyl-carrier protein] -> 3-oxo-cis-myristol-7-eoyl-[acyl-carrier protein] + Acyl carrier protein + CO2  (cytosol)
   Genes: WP_047251654.1

47. 3-oxoacyl-[acyl-carrier-protein] reductase (n-C14:1), EC 1.1.1.100
   3-oxo-cis-myristol-7-eoyl-[acyl-carrier protein] + H+ + Nicotinamide adenine dinucleotide phosphate - reduced -> (R)-3-hydroxy-cis-myristol-7-eoyl-[acyl-carrier protein] + Nicotinamide adenine dinucleotide phosphate  (cytosol)
   Genes: WP_047251158.1

48. 3-hydroxyacyl-[acyl-carrier-protein] dehydratase (n-C14:1), EC 4.2.1.61
   (R)-3-hydroxy-cis-myristol-7-eoyl-[acyl-carrier protein] -> H2O + Trans-3-cis-7-myristoleoyl-[acyl-carrier protein]  (cytosol)
   Genes: WP_018146069.1 or WP_026143000.1 or WP_047251650.1

49. Enoyl-[acyl-carrier-protein] reductase (NADH) (n-C14:1), EC 1.3.1.9
   H+ + Nicotinamide adenine dinucleotide - reduced + Trans-3-cis-7-myristoleoyl-[acyl-carrier protein] -> Nicotinamide adenine dinucleotide + Cis-tetradec-7-enoyl-[acyl-carrier protein] (n-C14:1)  (cytosol)
   Genes: WP_018938774.1

50. 3-oxoacyl-[acyl-carrier-protein] synthase (n-C16:1), EC 2.3.1.41
   H+ + Malonyl-[acyl-carrier protein] + Cis-tetradec-7-enoyl-[acyl-carrier protein] (n-C14:1) -> 3-oxo-cis-palm-9-eoyl-[acyl-carrier protein] + Acyl carrier protein + CO2  (cytosol)
   Genes: WP_047251654.1

51. 3-oxoacyl-[acyl-carrier-protein] reductase (n-C16:1), EC 1.1.1.100
   3-oxo-cis-palm-9-eoyl-[acyl-carrier protein] + H+ + Nicotinamide adenine dinucleotide phosphate - reduced -> (R)-3-hydroxy-cis-palm-9-eoyl-[acyl-carrier protein] + Nicotinamide adenine dinucleotide phosphate  (cytosol)
   Genes: WP_047251158.1

52. 3-hydroxyacyl-[acyl-carrier-protein] dehydratase (n-C16:1), EC 4.2.1.61
   (R)-3-hydroxy-cis-palm-9-eoyl-[acyl-carrier protein] -> H2O + Trans-3-cis-9-palmitoleoyl-[acyl-carrier protein]  (cytosol)
   Genes: WP_018146069.1 or WP_026143000.1 or WP_047251650.1

53. Enoyl-[acyl-carrier-protein] reductase (NADH) (n-C16:1), EC 1.3.1.9
   H+ + Nicotinamide adenine dinucleotide - reduced + Trans-3-cis-9-palmitoleoyl-[acyl-carrier protein] -> Cis-hexadec-9-enoyl-[acyl-carrier protein] (n-C16:1) + Nicotinamide adenine dinucleotide  (cytosol)
   Genes: WP_018938774.1

54. 3-oxoacyl-[acyl-carrier-protein] synthase (n-C18:1), EC 2.3.1.179
   H+ + Cis-hexadec-9-enoyl-[acyl-carrier protein] (n-C16:1) + Malonyl-[acyl-carrier protein] -> 3-oxo-cis-vacc-11-enoyl-[acyl-carrier protein] + Acyl carrier protein + CO2  (cytosol)
   Genes: WP_018937578.1 or WP_047251654.1

55. 3-oxoacyl-[acyl-carrier-protein] reductase (n-C18:1), EC 1.1.1.100
   3-oxo-cis-vacc-11-enoyl-[acyl-carrier protein] + H+ + Nicotinamide adenine dinucleotide phosphate - reduced -> (R)-3-hydroxy-cis-vacc-11-enoyl-[acyl-carrier protein] + Nicotinamide adenine dinucleotide phosphate  (cytosol)
   Genes: WP_047251158.1

56. 3-hydroxyacyl-[acyl-carrier-protein] dehydratase (n-C18:1), EC 4.2.1.61
   (R)-3-hydroxy-cis-vacc-11-enoyl-[acyl-carrier protein] -> H2O + Trans-3-cis-11-vacceoyl-[acyl-carrier protein]  (cytosol)
   Genes: WP_018146069.1 or WP_026143000.1 or WP_047251650.1

57. Enoyl-[acyl-carrier-protein] reductase (NADH) (n-C18:1), EC 1.3.1.9
   H+ + Nicotinamide adenine dinucleotide - reduced + Trans-3-cis-11-vacceoyl-[acyl-carrier protein] -> Nicotinamide adenine dinucleotide + Cis-octadec-11-enoyl-[acyl-carrier protein] (n-C18:1)  (cytosol)
   Genes: WP_018938774.1

58. Enoyl-[acyl-carrier-protein] reductase (NADPH) (n-C18:1), EC 1.3.1.10
   H+ + Nicotinamide adenine dinucleotide phosphate - reduced + Trans-3-cis-11-vacceoyl-[acyl-carrier protein] -> Nicotinamide adenine dinucleotide phosphate + Cis-octadec-11-enoyl-[acyl-carrier protein] (n-C18:1)  (cytosol)
   Genes: WP_018938774.1

59. Enoyl-[acyl-carrier-protein] reductase (NADPH) (n-C16:1), EC 1.3.1.10
   H+ + Nicotinamide adenine dinucleotide phosphate - reduced + Trans-3-cis-9-palmitoleoyl-[acyl-carrier protein] -> Cis-hexadec-9-enoyl-[acyl-carrier protein] (n-C16:1) + Nicotinamide adenine dinucleotide phosphate  (cytosol)
   Genes: WP_018938774.1

60. Enoyl-[acyl-carrier-protein] reductase (NADPH) (n-C14:1), EC 1.3.1.10
   H+ + Nicotinamide adenine dinucleotide phosphate - reduced + Trans-3-cis-7-myristoleoyl-[acyl-carrier protein] -> Nicotinamide adenine dinucleotide phosphate + Cis-tetradec-7-enoyl-[acyl-carrier protein] (n-C14:1)  (cytosol)
   Genes: WP_018938774.1

61. Enoyl-[acyl-carrier-protein] reductase (NADPH) (n-C12:1), EC 1.3.1.10
   H+ + Nicotinamide adenine dinucleotide phosphate - reduced + Trans-3-cis-5-dodecenoyl-[acyl-carrier protein] -> Cis-dodec-5-enoyl-[acyl-carrier protein] (n-C12:1) + Nicotinamide adenine dinucleotide phosphate  (cytosol)
   Genes: WP_018938774.1

62. Fatty-acyl-ACP hydrolase, EC 3.1.2.21
   H2O + Octanoyl-ACP (n-C8:0ACP) -> Acyl carrier protein + H+ + Octanoate (n-C8:0)  (cytosol)

63. Enoyl-[acyl-carrier-protein] reductase (NADPH) (n-C8:0), EC 2.3.1.86
   H+ + Nicotinamide adenine dinucleotide phosphate - reduced + Trans-Oct-2-enoyl-[acyl-carrier protein] -> Nicotinamide adenine dinucleotide phosphate + Octanoyl-ACP (n-C8:0ACP)  (cytosol)
   Genes: WP_018938774.1

64. Enoyl-[acyl-carrier-protein] reductase (NADPH) (n-C6:0), EC 2.3.1.86
   H+ + Nicotinamide adenine dinucleotide phosphate - reduced + Trans-Hex-2-enoyl-[acyl-carrier protein] -> Hexanoyl-ACP (n-C6:0ACP) + Nicotinamide adenine dinucleotide phosphate  (cytosol)
   Genes: WP_018938774.1

65. Enoyl-[acyl-carrier-protein] reductase (NADPH) (n-C4:0), EC 2.3.1.86
   But-2-enoyl-[acyl-carrier protein] + H+ + Nicotinamide adenine dinucleotide phosphate - reduced -> Butyryl-ACP (n-C4:0ACP) + Nicotinamide adenine dinucleotide phosphate  (cytosol)
   Genes: WP_018938774.1

66. D-alanine-D-alanine ligase (reversible), EC 6.3.2.4
   2 D-Alanine + ATP <-> ADP + D-Alanyl-D-alanine + H+ + Phosphate  (cytosol)
   Genes: WP_047250709.1

67. UDP-N-acetylmuramoyl-L-alanyl-D-glutamyl-meso-2,6-diaminopimeloyl-D-alanyl-D-alanine synthetase, EC 6.3.2.10
   D-Alanyl-D-alanine + ATP + UDP-N-acetylmuramoyl-L-alanyl-D-gamma-glutamyl-meso-2,6-diaminopimelate -> ADP + H+ + Phosphate + UDP-N-acetylmuramoyl-L-alanyl-D-glutamyl-meso-2,6-diaminopimeloyl-D-alanyl-D-alanine  (cytosol)
   Genes: WP_047251882.1

68. Phospho-N-acetylmuramoyl-pentapeptide-transferase (meso-2,6-diaminopimelate), EC 2.7.8.13
   Undecaprenyl phosphate + UDP-N-acetylmuramoyl-L-alanyl-D-glutamyl-meso-2,6-diaminopimeloyl-D-alanyl-D-alanine -> Undecaprenyl-diphospho-N-acetylmuramoyl-L-alanyl-D-glutamyl-meso-2,6-diaminopimeloyl-D-alanyl-D-alanine + UMP  (cytosol)
   Genes: WP_047250704.1

69. UDP-N-acetylglucosamine-N-acetylmuramyl-(pentapeptide)pyrophosphoryl-undecaprenol N-acetylglucosamine transferase, EC 2.4.1.227
   UDP-N-acetyl-D-glucosamine + Undecaprenyl-diphospho-N-acetylmuramoyl-L-alanyl-D-glutamyl-meso-2,6-diaminopimeloyl-D-alanyl-D-alanine -> H+ + Undecaprenyl-diphospho-N-acetylmuramoyl-(N-acetylglucosamine)-L-ala-D-glu-meso-2,6-diaminopimeloyl-D-ala-D-ala + UDP  (cytosol)
   Genes: WP_047250706.1

70. Fatty-acid-CoA thioesterase (hexadecanoate), EC 3.1.2.22
   H2O + Palmitoyl-CoA (n-C16:0CoA) -> Coenzyme A + H+ + Hexadecanoate (n-C16:0)  (cytosol)

71. Fatty-acid-CoA ligase (tetradecenoate transport via vectoral Co-A coupling)
   ATP [cytosol] + Coenzyme A [cytosol] + H+ [periplasm] + Tetradecenoate (n-C14:1) [periplasm] -> AMP [cytosol] + H+ [cytosol] + Diphosphate [cytosol] + Tetradecenoyl-CoA (n-C14:1CoA) [cytosol]

72. Fatty-acid-CoA ligase (hexadecenoate transport via vectoral Co-A coupling)
   ATP [cytosol] + Coenzyme A [cytosol] + H+ [periplasm] + Hexadecenoate (n-C16:1) [periplasm] -> AMP [cytosol] + H+ [cytosol] + Hexadecenoyl-CoA (n-C16:1CoA) [cytosol] + Diphosphate [cytosol]

73. Glucosamine-1-phosphate N-acetyltransferase, EC 2.3.1.157
   Acetyl-CoA + D-Glucosamine 1-phosphate -> N-Acetyl-D-glucosamine 1-phosphate + Coenzyme A + H+  (cytosol)
   Genes: WP_082119136.1

74. UDP-N-acetylglucosamine diphosphorylase, EC 2.7.7.23
   N-Acetyl-D-glucosamine 1-phosphate + H+ + UTP -> Diphosphate + UDP-N-acetyl-D-glucosamine  (cytosol)
   Genes: WP_082119136.1

75. UDP-N-acetylglucosamine 1-carboxyvinyltransferase, EC 2.5.1.7
   Phosphoenolpyruvate + UDP-N-acetyl-D-glucosamine -> Phosphate + UDP-N-acetyl-3-O-(1-carboxyvinyl)-D-glucosamine  (cytosol)
   Genes: WP_018144514.1

76. UDP-N-acetylenolpyruvoylglucosamine reductase, EC 1.3.1.98
   H+ + Nicotinamide adenine dinucleotide phosphate - reduced + UDP-N-acetyl-3-O-(1-carboxyvinyl)-D-glucosamine -> Nicotinamide adenine dinucleotide phosphate + UDP-N-acetylmuramate  (cytosol)
   Genes: WP_047250708.1

77. UDP-N-acetylmuramoyl-L-alanine synthetase, EC 6.3.2.8
   L-Alanine + ATP + UDP-N-acetylmuramate -> ADP + H+ + Phosphate + UDP-N-acetylmuramoyl-L-alanine  (cytosol)
   Genes: WP_047250707.1

78. UDP-N-acetylmuramoyl-L-alanyl-D-glutamate synthetase, EC 6.3.2.9
   ATP + D-Glutamate + UDP-N-acetylmuramoyl-L-alanine -> ADP + H+ + Phosphate + UDP-N-acetylmuramoyl-L-alanyl-D-glutamate  (cytosol)
   Genes: WP_047250705.1

79. UDP-N-acetylmuramoyl-L-alanyl-D-glutamyl-meso-2,6-diaminopimelate synthetase, EC 6.3.2.13
   Meso-2,6-Diaminoheptanedioate + ATP + UDP-N-acetylmuramoyl-L-alanyl-D-glutamate -> ADP + H+ + Phosphate + UDP-N-acetylmuramoyl-L-alanyl-D-gamma-glutamyl-meso-2,6-diaminopimelate  (cytosol)
   Genes: WP_047250703.1

80. UTP-glucose-1-phosphate uridylyltransferase (irreversible), EC 2.7.7.9
   D-Glucose 1-phosphate + H+ + UTP -> Diphosphate + UDPglucose  (cytosol)
   Genes: WP_018169761.1 or WP_018175647.1

81. UDPglucose 6-dehydrogenase, EC 1.1.1.22
   H2O + 2 Nicotinamide adenine dinucleotide + UDPglucose -> 3 H+ + 2 Nicotinamide adenine dinucleotide - reduced + UDP-D-glucuronate  (cytosol)
   Genes: WP_047250969.1 or WP_047250971.1

82. Glutamine-fructose-6-phosphate transaminase, EC 2.6.1.16
   D-Fructose 6-phosphate + L-Glutamine -> D-Glucosamine 6-phosphate + L-Glutamate  (cytosol)
   Genes: WP_047251858.1

83. Phosphoglucosamine mutase, EC 5.4.2.10
   D-Glucosamine 1-phosphate <-> D-Glucosamine 6-phosphate  (cytosol)
   Genes: WP_018167905.1

84. Myo-inositol 1-phosphatase, EC 3.1.3.25
   H2O + 1D-myo-Inositol 1-phosphate -> Myo-Inositol + Phosphate  (cytosol)
   Genes: WP_018176257.1 or WP_018176289.1 or WP_047250954.1

85. Undecaprenyl-diphosphatase
   H2O + Undecaprenyl diphosphate -> H+ + Phosphate + Undecaprenyl phosphate  (cytosol)
   Genes: WP_018951475.1

86. Undecaprenyl-diphosphatase (periplasm)
   H2O + Undecaprenyl diphosphate -> H+ + Phosphate + Undecaprenyl phosphate  (extracellular space)
   Genes: WP_018951475.1

87. GDP-mannose phyrophosphatase, EC 3.6.1.21
   GDP-D-mannose + H2O -> GMP + 2 H+ + D-Mannose 1-phosphate  (cytosol)

88. Mannose-1-phosphate guanylyltransferase (GDP), EC 2.7.7.22
   GDP + H+ + D-Mannose 1-phosphate -> GDP-D-mannose + Phosphate  (cytosol)
   Genes: WP_047251055.1

Genes: WP_018146069.1, WP_026143000.1, WP_047251650.1, WP_047251158.1, WP_018937578.1, WP_047251654.1, WP_047250709.1, WP_018938774.1, WP_082119136.1, WP_018169761.1, WP_018175647.1, WP_047251858.1, WP_047251055.1, WP_018176257.1, WP_018176289.1, WP_047250954.1, WP_047250704.1, WP_018167905.1, WP_047250703.1, WP_018144514.1, WP_047250706.1, WP_047250705.1, WP_047250707.1, WP_047250708.1, WP_018951475.1, WP_047250969.1, WP_047250971.1, WP_047251882.1

Subsystem: Cell Envelope Biosynthesis